One subsystem of 1611836.4 (emmamglass/ProbioticsAndWomensHealth), a genome-scale metabolic model of Staphylococcus pragensis: 5 reactions and 6 genes.
The model file names no subsystems; reactions are grouped by the subsystem or pathway that their identifiers have in BiGG, VMH, KEGG or MetaCyc, so a group may be only a fragment of its pathway.
Gene identifiers with a prefix, such as shom:EGX58_05315, appear to be sequence matches in KEGG and can belong to other species.

1. (S,S)-Butane-2,3-diol:NAD+ oxidoreductase, EC 1.1.1.76
   (S,S)-2,3-Butanediol + NAD <=> NADH + H+ + ACTN  (cytosol)
   Genes: shom:EGX58_05315 or swa:A284_02130 or scap:AYP1020_1850 or bmh:BMWSH_0253

2. Acetoin:NAD+ oxidoreductase, EC 1.1.1.-, 1.1.1.304, 1.1.1.5
   ACTN + NAD <=> DTYL + NADH + H+  (cytosol)
   Genes: shom:EGX58_05315 or swa:A284_02130 or scap:AYP1020_1850 or bmh:BMWSH_0253

3. (R)-Acetoin:NAD+ oxidoreductase, EC 1.1.1.303
   (-)-acetoin + NAD <=> NADH + H+ + DTYL  (cytosol)
   Genes: shom:EGX58_05315 or scap:AYP1020_1850 or sha:SH0605

4. (R,R)-Butane-2,3-diol:NAD+ oxidoreductase, EC 1.1.1.4
   BDOH + NAD <=> NADH + H+ + ACTN  (cytosol)
   Genes: shom:EGX58_05315 or scap:AYP1020_1850 or sha:SH0605

5. (S)-2-Hydroxy-2-Methyl-3-Oxobutanoate Carboxy-Lyase, EC 4.1.1.5
   H+ + (2S)-2-hydroxy-2-methyl-3-oxobutanoate => CO2 + (-)-acetoin  (cytosol)
   Genes: sha:SH0462

Genes: shom:EGX58_05315, swa:A284_02130, scap:AYP1020_1850, bmh:BMWSH_0253, sha:SH0605, sha:SH0462

Subsystem: Butanoate metabolism